IMP biosynthesis via de novo pathway in Flammeovirga pacifica

Class: Purine metabolism. Proteins placed by automatic annotation (unreviewed entries).

Sub-pathway: 5-amino-1-(5-phospho-D-ribosyl)imidazole from N(2)-formyl-N(1)-(5-phospho-D-ribosyl)glycinamide
Step 1 of 2: phosphoribosylformylglycinamidine synthase (EC 6.3.5.3). Genes: purL (NH26_03015, A0A1S1YWJ9)
  N(2)-formyl-N(1)-(5-phospho-beta-D-ribosyl)glycinamide + L-glutamine + ATP + H2O = 2-formamido-N(1)-(5-O-phospho-beta-D-ribosyl)acetamidine + L-glutamate + ADP + phosphate + H(+) [RHEA:17129]
Step 2 of 2: phosphoribosylformylglycinamidine cyclo-ligase (EC 6.3.3.1). Genes: NH26_15705 (A0A1S1Z384)
  2-formamido-N(1)-(5-O-phospho-beta-D-ribosyl)acetamidine + ATP = 5-amino-1-(5-phospho-beta-D-ribosyl)imidazole + ADP + phosphate + H(+) [RHEA:23032]

Sub-pathway: 5-amino-1-(5-phospho-D-ribosyl)imidazole-4-carboxylate from 5-amino-1-(5-phospho-D-ribosyl)imidazole (N5-CAIR route)
Step 1 of 2: 5-(carboxyamino)imidazole ribonucleotide synthase (EC 6.3.4.18). Genes: purK (NH26_17675, A0A1S1Z474)
  5-amino-1-(5-phospho-beta-D-ribosyl)imidazole + hydrogencarbonate + ATP = 5-carboxyamino-1-(5-phospho-D-ribosyl)imidazole + ADP + phosphate + 2 H(+) [RHEA:19317]
Step 2 of 2: 5-(carboxyamino)imidazole ribonucleotide mutase (EC 5.4.99.18). Genes: purE (NH26_15425, A0A1S1Z334)
  5-carboxyamino-1-(5-phospho-D-ribosyl)imidazole + H(+) = 5-amino-1-(5-phospho-D-ribosyl)imidazole-4-carboxylate [RHEA:13193]

Sub-pathway: 5-amino-1-(5-phospho-D-ribosyl)imidazole-4-carboxamide from 5-amino-1-(5-phospho-D-ribosyl)imidazole-4-carboxylate
Step 1 of 2: phosphoribosylaminoimidazolesuccinocarboxamide synthase (EC 6.3.2.6). Genes: purC (NH26_06820, A0A1S1Z5Z6)
  5-amino-1-(5-phospho-D-ribosyl)imidazole-4-carboxylate + L-aspartate + ATP = (2S)-2-[5-amino-1-(5-phospho-beta-D-ribosyl)imidazole-4-carboxamido]succinate + ADP + phosphate + 2 H(+) [RHEA:22628]
Step 2 of 2: adenylosuccinate lyase (EC 4.3.2.2). Genes: NH26_02830 (A0A1S1YWF3)
  N(6)-(1,2-dicarboxyethyl)-AMP = fumarate + AMP [RHEA:16853]
  (2S)-2-[5-amino-1-(5-phospho-beta-D-ribosyl)imidazole-4-carboxamido]succinate = 5-amino-1-(5-phospho-beta-D-ribosyl)imidazole-4-carboxamide + fumarate [RHEA:23920]

Sub-pathway: IMP from 5-formamido-1-(5-phospho-D-ribosyl)imidazole-4-carboxamide
Step 1 of 1: IMP cyclohydrolase (EC 3.5.4.10); phosphoribosylaminoimidazolecarboxamide formyltransferase (EC 2.1.2.3). Genes: purH (NH26_13345, A0A1S1Z1Z8)
  IMP + H2O = 5-formamido-1-(5-phospho-D-ribosyl)imidazole-4-carboxamide [RHEA:18445]
  (6R)-10-formyltetrahydrofolate + 5-amino-1-(5-phospho-beta-D-ribosyl)imidazole-4-carboxamide = 5-formamido-1-(5-phospho-D-ribosyl)imidazole-4-carboxamide + (6S)-5,6,7,8-tetrahydrofolate [RHEA:22192]

Sub-pathway: N(1)-(5-phospho-D-ribosyl)glycinamide from 5-phospho-alpha-D-ribose 1-diphosphate
Step 2 of 2: phosphoribosylamine--glycine ligase (EC 6.3.4.13). Genes: purD (NH26_17680, A0A1S1Z487)
  5-phospho-beta-D-ribosylamine + glycine + ATP = N(1)-(5-phospho-beta-D-ribosyl)glycinamide + ADP + phosphate + H(+) [RHEA:17453]

Sub-pathway: formate from 10-formyl-5,6,7,8-tetrahydrofolate
Step 1 of 1: formyltetrahydrofolate deformylase (EC 3.5.1.10). Genes: purU (NH26_03485, A0A1S1YXA3)
  (6R)-10-formyltetrahydrofolate + H2O = (6S)-5,6,7,8-tetrahydrofolate + formate + H(+) [RHEA:19833]
